Organism: Mus musculus
Source: Rat Genome Database disease ontology annotations
Evidence codes: ISO sequence orthology

Genes annotated directly (2):
- Plat (plasminogen activator, tissue): ISO from CTD PMID:7939511
- Plau (plasminogen activator, urokinase): ISO from CTD PMID:16773802

Disease: cholesterol embolism
A vascular disease that is characterized by blood vessel obstruction resulting from the release of cholesterol from the inside of blood vessels along the bloodstream.
Identifier: DOID:1461
Synonyms: atheroembolism; cholesterol crystal embolism; cholesterol embolisms; purple toe syndrome; trash foot; warfarin blue toe syndrome
Parent terms: is a vascular disease; is a Fat Embolism
